AMP biosynthesis via salvage pathway in Candidatus Sulfobium mesophilum

Class: Purine metabolism. Proteins placed by automatic annotation (unreviewed entries).

Sub-pathway: AMP from ADP
Step 1 of 1: adenylate kinase (EC 2.7.4.3). Genes: adk (NBG4_40032, A0A2U3QHW8)
  AMP + ATP = 2 ADP [RHEA:12973]
